Organism: Homo sapiens
Evidence: text mining, prediction, high-throughput screens or automatic expansion of pathway diagrams; not curated as such by hand

Text-mined or predicted regulation:
1. EGF (Pro-epidermal growth factor) acts on [this gene product] [REACH, Sparser; PMID 26936397, 28603065, 8687495]
2. CDK5R1 (Cyclin-dependent kinase 5 activator 1) acts on [this gene product] [Sparser; PMID 16510591, 32098334]
3. BTK (Tyrosine-protein kinase BTK) acts on [this gene product] [REACH; PMID 23338238]
4. CAT (Catalase) acts on [this gene product] [REACH; PMID 26212029]
5. CD4 (T-cell surface glycoprotein CD4) acts on [this gene product] [REACH; PMID 23338238]
6. CD40 (Tumor necrosis factor receptor superfamily member 5) acts on [this gene product] [REACH; PMID 23338238]
7. CHP1 (Calcineurin B homologous protein 1) acts on [this gene product] [REACH; PMID 26042733]
8. CXCR5 (C-X-C chemokine receptor type 5) acts on [this gene product] [REACH; PMID 23338238]
9. CYBA (Cytochrome b-245 light chain) acts on [this gene product] [REACH; PMID 23009217]
10. EPO (Erythropoietin) acts on [this gene product] [Sparser; PMID 32259549]
11. IGF1R (Insulin-like growth factor 1 receptor) acts on [this gene product] [REACH; PMID 33292604]
12. KCNN2 (Small conductance calcium-activated potassium channel protein 2) acts on [this gene product] [REACH, Sparser; PMID 33290840]
13. MBTPS1 (Membrane-bound transcription factor site-1 protease) acts on [this gene product] [Sparser; PMID 33290840]
14. S1PR2 (Sphingosine 1-phosphate receptor 2) acts on [this gene product] [Sparser; PMID 23629860]
15. TLR4 (Toll-like receptor 4) acts on [this gene product] [REACH; PMID 23338238]
16. ESR1 (Estrogen receptor) regulates transcription of [this gene product] [HTRIdb, PAZAR, DoRothEA confidence D; PMID 18414489]
17. FOXJ1 (Forkhead box protein J1) induces transcription of [this gene product] [GEREDB; PMID 14996907]
18. MYC (Myc proto-oncogene protein) induces transcription of [this gene product] [GEREDB; PMID 20010876]
19. NFKB1 complex induces transcription of [this gene product] [ExTRI; PMID 22869145]
20. NFKB1+NFKB2 complex induces transcription of [this gene product] [ExTRI; PMID 22869145]
21. NFKB1+REL complex induces transcription of [this gene product] [ExTRI; PMID 22869145]
22. NFKB1+RELA complex induces transcription of [this gene product] [ExTRI; PMID 22869145]
23. NFKB1+RELB complex induces transcription of [this gene product] [ExTRI; PMID 22869145]
24. NFKB2 complex induces transcription of [this gene product] [ExTRI; PMID 22869145]
25. NFKB2+REL complex induces transcription of [this gene product] [ExTRI; PMID 22869145]
26. NFKB2+RELA complex induces transcription of [this gene product] [ExTRI; PMID 22869145]
27. NFKB2+RELB complex induces transcription of [this gene product] [ExTRI; PMID 22869145]
28. REL complex induces transcription of [this gene product] [ExTRI; PMID 22869145]
29. RELA complex induces transcription of [this gene product] [ExTRI; PMID 22869145]
30. RELA+RELB complex induces transcription of [this gene product] [ExTRI; PMID 22869145]
31. RELB complex induces transcription of [this gene product] [ExTRI; PMID 22869145]
32. REL+RELA complex induces transcription of [this gene product] [ExTRI; PMID 22869145]
33. REL+RELB complex induces transcription of [this gene product] [ExTRI; PMID 22869145]
34. Transcription factors without a cited paper, each regulates transcription of [this gene product]: BACH2, BCL6, CREB3L1, HBP1, IRF2, KLF6, RARA, ZC3H8 [ReMap, DoRothEA confidence D]; CEBPA, CTCF, E2F1, EGR1, ETS1, FOXA1, GATA3, HNF4A, STAT1, TFAP2C, ZNF263 [PAZAR, DoRothEA confidence D]; E2F4 [JASPAR, PAZAR, DoRothEA confidence C]
35. Phosphorylation at Tyr146 by EGF [REACH, Sparser; PMID 26936397, 28603065, 8687495]
36. Phosphorylation at Thr235 by CDK5R1 [Sparser; PMID 16510591, 32098334]
37. Phosphorylation at Tyr354 by CD81 [REACH, Sparser; PMID 23338238, 24043890, 25746045]; SYK [REACH, Sparser; PMID 23338238, 25746045, 28306714]; EGF [Sparser; PMID 26936397]; ICAM2 [REACH; PMID 22014578]; VCAM1 [REACH; PMID 22014578]; CYBA [REACH; PMID 23009217]; CXCR5 [REACH; PMID 23338238]; CD40 [REACH; PMID 23338238]; TLR4 [REACH; PMID 23338238]; BTK [REACH; PMID 23338238]; CD4 [REACH; PMID 23338238]
38. Phosphorylation at Tyr424 by SYK [REACH, Sparser; PMID 28306714]
39. Phosphorylation at Tyr499 by EPO [Sparser; PMID 32259549]
40. Phosphorylation at Thr567 by CHP1 [REACH; PMID 26042733]; CAT [REACH; PMID 26212029]; IGF1R [REACH; PMID 33292604]; KCNN2 [REACH, Sparser; PMID 33290840]; S1PR2 [Sparser; PMID 23629860]; MBTPS1 [Sparser; PMID 33290840]

Target: EZR
Identifier: P15311
Protein name: Ezrin